EMBL GEMs Alkaliphilus peptidifermentans DSM 18978: Reactions with no subsystem
Organism: Alkaliphilus peptidifermentans DSM 18978
17 reactions and 16 genes.

reaction | equation | compartment | EC | gene rule | PMID
Alcohol dehydrogenase (butanol) NADP depnedent | NADP+ + Butanol -> Butanal + H+ + NADPH | cytosol | 1.1.1, 1.1.1.-, 1.1.1.1 | WP_091540149.1 | -
Acetaldehyde:ferredoxin oxidoreductase | Acetaldehyde + H2O + Ferredoxin (oxidized form 4:2) -> Acetate + 3 H+ + Ferredoxin (reduced form 4:2) | cytosol | - | WP_091541678.1 | -
Pyruvate synthase | CoA + Pyruvate + Ferredoxin (oxidized form 4:2) <-> Acetyl-CoA + CO2 + H+ + Ferredoxin (reduced form 4:2) | cytosol | - | WP_091541642.1 | -
Cysteine transaminase irreversible | L-Glutamate + Mercaptopyruvate -> 2-Oxoglutarate + L-Cysteine | cytosol | 2.6.1.3 | - | -
Cysteine lyase (nadph) | L-Cysteine + H+ + NADPH -> L-Alanine + Hydrogen sulfide + NADP+ | cytosol | - | WP_091542938.1 | -
Biomass reaction | 0.000215957 10-Formyltetrahydrofolate + 0.497466 L-Alanine + 0.000215957 S-Adenosyl-L-methionine + 0.286451 L-Arginine + 0.233442 L-Asparagine + 0.233442 L-Aspartate + 52.4155 ATP + 0.00504062 Calcium + 0.00504062 Chloride + 0.000557809 CoA + 9.68419e-05 Co2+ + 0.129292 CTP + 0.000686609 Cu2+ + 0.0886878 L-Cysteine + 0.0253397 DATP + 0.0261638 DCTP + 0.0261638 DGTP + 0.0253397 DTTP + 0.000215957 FAD + 0.00650293 Fe2+ + 0.00756142 Fe3+ + 0.254849 L-Glutamine + 0.254849 L-Glutamate + 0.59329 Glycine + 0.208303 GTP + 47.0666 H2O + 0.0917461 L-Histidine + 0.281354 L-Isoleucine + 0.189029 Potassium + 0.436303 L-Leucine + 0.332324 L-Lysine + 0.148832 L-Methionine + 0.00840103 Magnesium + 0.000215957 5,10-Methylenetetrahydrofolate + 0.000669178 Mn2+ + 9.68419e-05 Menaquinol 8 + 0.00177318 NAD+ + 0.000432883 NADP+ + 0.179414 L-Phenylalanine + 0.214074 L-Proline + 0.000215957 Pyridoxal 5'-phosphate + 0.000215957 Riboflavin + 0.208977 L-Serine + 0.004201 Sulfate + 0.000215957 5,6,7,8-Tetrahydrofolate + 0.000215957 Thiamine diphosphate + 0.245675 L-Threonine + 0.0550478 L-Tryptophan + 0.133541 L-Tyrosine + 0.0968419 Undecaprenyl-diphospho-N-acetylmuramoyl-(N-acetylglucosamine)-L-ala-D-glu-meso-2,6-diaminopimeloyl-D-ala-D-ala + 0.139553 UTP + 0.409798 L-Valine + 0.000330231 Zinc -> 52.2462 ADP + 52.2462 H+ + 52.242 Phosphate + 0.749462 Diphosphate | cytosol | - | - | -
SCYSSL | 2 Reduced glutathione + S-Sulfo-L-cysteine <-> L-Cysteine + Oxidized glutathione + H+ + Sulfite | cytosol | - | - | -
3 hydroxyacyl CoA dehydratase  3 hydroxydodecanoyl CoA | (S)-3-Hydroxydodecanoyl-CoA <-> H2O + Trans Dodec 2 enoyl CoA | cytosol | - | WP_091539432.1 | -
Glutaredoxin reductase | Glutaredoxin (oxidized) + 2 Reduced glutathione -> Glutaredoxin (reduced) + Oxidized glutathione | cytosol | 1.8.4.2 | WP_091543152.1 or WP_091544200.1 | -
3 hydroxyacyl CoA dehydrogenase  acetoacetyl CoA | Acetoacetyl-CoA + H+ + NADH <-> NAD+ + S 3 Hydroxybutyryl CoA | cytosol | - | WP_091539430.1 | -
3 hydroxyacyl CoA dehydratase  3 hydroxybutanoyl CoA | S 3 Hydroxybutyryl CoA <-> Crotonoyl-CoA + H2O | cytosol | - | WP_091539432.1 | -
IMP cyclohydrolase | 5-Formamido-1-(5-phospho-D-ribosyl)imidazole-4-carboxamide -> H2O + IMP | cytosol | 3.5.4.10 | WP_091543397.1 | -
Acetohydroxy acid isomeroreductase | (S)-2-Acetolactate + H+ + NADPH -> (R)-2,3-Dihydroxy-3-methylbutanoate + NADP+ | cytosol | 1.1.1.86 | WP_091545090.1 | -
Nicotinate phosphoribosyltransferase | Nicotinate D-ribonucleotide + Diphosphate <-> H+ + Nicotinate + 5-Phospho-alpha-D-ribose 1-diphosphate | cytosol | - | WP_091538979.1 | -
NADH oxidase | H+ + NADH + O2 -> Hydrogen peroxide + NAD+ | cytosol | 1.6.3.3 | WP_091543161.1 and WP_091543163.1 | -
Phosphoglycerate kinase | 3-Phospho-D-glyceroyl phosphate + ADP <-> 3-Phospho-D-glycerate + ATP | cytosol | - | WP_091546665.1 | -
Phosphoglycerate mutase | 3-Phospho-D-glycerate <-> D-Glycerate 2-phosphate | cytosol | 5.4.2.12 | WP_091545533.1 or WP_091546671.1 | -